XMP biosynthesis via de novo pathway in Thermaurantimonas aggregans

Class: Purine metabolism. Proteins placed by automatic annotation (unreviewed entries).

Sub-pathway: XMP from IMP
Step 1 of 1: IMP dehydrogenase (EC 1.1.1.205). Genes: guaB (JCM31826_18810, A0A401XN04)
  IMP + NAD(+) + H2O = XMP + NADH + H(+) [RHEA:11708]
